Organism: Chenopodium quinoa
Source: MapMan bin assignment (PLAZA 5.0)

Genes assigned to this bin (2):
- LOC110720416 (probable dolichyl pyrophosphate Man9GlcNAc2 alpha-1,3-glucosyltransferase)
- LOC110728193 (probable dolichyl pyrophosphate Man9GlcNAc2 alpha-1,3-glucosyltransferase)

MapMan bin: Protein modification > glycosylation > N-linked glycosylation > dolichol-phosphate-linked oligosaccharide precursor assembly > alpha-1,3-glucosyltransferase (ALG6)
Identifier: 18.1.1.4.9
Parent bin: Protein modification > glycosylation > N-linked glycosylation > dolichol-phosphate-linked oligosaccharide precursor assembly
